Phosphatidylethanolamine biosynthesis in Helicobacter ailurogastricus

Class: Phospholipid metabolism. Proteins placed by automatic annotation (unreviewed entries).

Other members. Genes: HAL011_05390 (A0A0K2XH87)
